3,4',5-trihydroxystilbene biosynthesis in Striga asiatica

Class: Phytoalexin biosynthesis. Proteins placed by automatic annotation (unreviewed entries).

Sub-pathway: 3,4',5-trihydroxystilbene from trans-4-coumarate
Step 1 of 2: 4-coumarate--CoA ligase (EC 6.2.1.12). Genes: STAS_30087 (A0A5A7R7F4)
  (E)-4-coumarate + ATP + CoA = (E)-4-coumaroyl-CoA + AMP + diphosphate [RHEA:19641]
  (E)-4-coumarate + ATP + H(+) = (E)-4-coumaroyl-AMP + diphosphate [RHEA:72419]
  (E)-4-coumaroyl-AMP + CoA = (E)-4-coumaroyl-CoA + AMP + H(+) [RHEA:72423]
Step 1 of 2: 4-coumarate--CoA ligase (EC 6.2.1.12). Genes: STAS_25703 (A0A5A7QU11), STAS_30086 (A0A5A7R4M8), STAS_29467 (A0A5A7R6T2)
  (E)-4-coumarate + ATP + CoA = (E)-4-coumaroyl-CoA + AMP + diphosphate [RHEA:19641]
  (E)-4-coumaroyl-AMP + CoA = (E)-4-coumaroyl-CoA + AMP + H(+) [RHEA:72423]
  (E)-4-coumarate + ATP + H(+) = (E)-4-coumaroyl-AMP + diphosphate [RHEA:72419]

Not placed at a step:
Member: DNA (cytosine-5-)-methyltransferase (EC 2.1.1.37). Genes: STAS_35416 (A0A5A7RKC7)
  a 2'-deoxycytidine in DNA + S-adenosyl-L-methionine = a 5-methyl-2'-deoxycytidine in DNA + S-adenosyl-L-homocysteine + H(+) [RHEA:13681]
Member: long-chain-fatty-acid--CoA ligase (EC 6.2.1.3). Genes: STAS_02470 (A0A5A7P271), STAS_14172 (A0A5A7PXY8), STAS_18230 (A0A5A7Q8I3), STAS_19631 (A0A5A7QC10), STAS_21616 (A0A5A7QHW7), STAS_27123 (A0A5A7QXU7), STAS_35360 (A0A5A7RK39)
  a long-chain fatty acid + ATP + CoA = a long-chain fatty acyl-CoA + AMP + diphosphate [RHEA:15421]
Member: acetate--CoA ligase (EC 6.2.1.1). Genes: STAS_23889 (A0A5A7QNP6)
  acetate + ATP + CoA = acetyl-CoA + AMP + diphosphate [RHEA:23176]
Other members. Genes: STAS_01766 (A0A5A7P0P9), STAS_03369 (A0A5A7P4I6), STAS_06673 (A0A5A7PD23), STAS_09649 (A0A5A7PKV4), STAS_10298 (A0A5A7PP68), STAS_11012 (A0A5A7PPI3), STAS_13427 (A0A5A7PVZ1), STAS_16059 (A0A5A7Q2S0), STAS_19014 (A0A5A7QE56), STAS_21019 (A0A5A7QFP7), STAS_21271 (A0A5A7QGD2), STAS_22072 (A0A5A7QIL4), STAS_23002 (A0A5A7QL97), STAS_24602 (A0A5A7QR00), STAS_25422 (A0A5A7QSB8), STAS_25740 (A0A5A7QT85), STAS_25503 (A0A5A7QTX4), STAS_25944 (A0A5A7QU63), STAS_26118 (A0A5A7QWZ7), STAS_27998 (A0A5A7QZ34), STAS_28337 (A0A5A7R000), STAS_26981 (A0A5A7R013), STAS_34160 (A0A5A7RH47)
